MapMan bin: Protein biosynthesis > organelle machinery > translation elongation
Species: Helianthus annuus
Database: MapMan bin assignment (PLAZA 5.0)
Identifier: 17.7.4
Parent bin: Protein biosynthesis > organelle machinery
Child terms with annotated genes: Protein biosynthesis > organelle machinery > translation elongation > elongation factor (EF-Tu) (3); Protein biosynthesis > organelle machinery > translation elongation > elongation factor (EF-Ts) (3); Protein biosynthesis > organelle machinery > translation elongation > elongation factor (EF-G) (2); Protein biosynthesis > organelle machinery > translation elongation > elongation factor (EF-P) (3)

Protein biosynthesis > organelle machinery > translation elongation > elongation factor (EF-Tu) (3):
- HanXRQChr01g0002451
- HanXRQChr02g0046671
- HanXRQChr16g0504721

Protein biosynthesis > organelle machinery > translation elongation > elongation factor (EF-Ts) (3):
- HanXRQChr10g0318741
- HanXRQChr09g0257481
- HanXRQChr13g0397181

Protein biosynthesis > organelle machinery > translation elongation > elongation factor (EF-G) (2):
HanXRQChr03g0087971, HanXRQChr04g0123481

Protein biosynthesis > organelle machinery > translation elongation > elongation factor (EF-P) (3):
HanXRQChr11g0345321, HanXRQChr01g0021361, HanXRQChr01g0000121
